Starch biosynthesis

Organism: Ananas comosus
Source: Plant Reactome R-ACO-1119477; GO: starch biosynthetic process (GO:0019252)

Inferred computationally, by protein orthology, from the curated rice pathway; names of forms and residue numbers follow that pathway's proteins.

Part of: Carbohydrate metabolism; Root gravitropism; Regulatory network of nutrient accumulation

Steps, following the curated links (steps without a link are placed after those that make their inputs):

1. Glucose-6-phosphate isomerase
Inputs: Fru(6)P
Outputs: G6P
Compartment: cytosol
Where:
  Fru(6)P = beta-D-fructofuranose 6-phosphate(2-)
  G6P = alpha-D-glucose 6-phosphate(2-)

2. Glucose-6-phosphate/phosphate transport
Inputs: G6P [cytosol]
Outputs: G6P [amyloplast]
Catalyst: OsGPT [amyloplast], glucose-6-phosphate transmembrane transporter activity
Where:
  OsGPT = any of LOC109720451, Aco009063.1.path1

3. Phosphoglucomutase
Inputs: G6P
Outputs: G1P
Compartment: cytosol
Catalyst: phosphoglucomutase, phosphoglucomutase activity (EC 5.4.2.2)
Where:
  G1P = alpha-D-glucose 1-phosphate(2-)
  phosphoglucomutase = any of Aco018422.1.path1, LOC109711029
Follows, from another pathway: UTP--glucose-1-phosphate uridylyltransferase (in Galactose degradation II)
Followed by: step 8, step 4
Leads on, in another pathway, to: UTP--glucose-1-phosphate uridylyltransferase (in Galactose degradation II); alpha-D-glucose 6-phosphate <=> fructose-6-phosphate [cytosol] (in Cytosolic glycolysis); UTP--glucose-1-phosphate uridylyltransferase (in Sucrose biosynthesis)

4. Glucose-1-phosphate adenylyltransferase (amyloplast)
Inputs: G1P + ATP + H+
Outputs: PPi + ADP-alpha-D-glucose
Compartment: amyloplast
Catalyst: AGPase-amyloplast-located, glucose-1-phosphate adenylyltransferase activity (EC 2.7.7.27)
Where:
  ADP-alpha-D-glucose = ADP alpha-D-glucoside
  AGPase-amyloplast-located = complex of 2 LOC109720733, 2 AGPL
  AGPL = any of LOC109721479, Aco006199.1.path1, Homologues of AGPL4
  Homologues of AGPL4 = any of Aco013633.1.path1, Aco000707.1.path1

5. Starch synthase (amyloplast)
Inputs: ADP-alpha-D-glucose + (1,4-alpha-glycosyl)n
Outputs: (1,4-alpha-glycosyl)n + ADP + H+
Compartment: amyloplast
Catalyst: soluble Starch Synthase (SSs), alpha-1,4-glucan glucosyltransferase (ADP-glucose donor) activity (EC 2.4.1.21)
Where:
  (1,4-alpha-glycosyl)n = (1->4)-alpha-D-glucan
  soluble Starch Synthase (SSs) = any of Aco008436.1.path1, LOC109721327, LOC109717278, Aco010848.1.path1
Followed by: step 6

6. Amylopectin formation is catalyzed by the starch branching enzyme (SBE), starch de-branching (DBE) enzymes/Isoamylase (ISA), and pullulanase.
Inputs: (1,4-alpha-glycosyl)n
Outputs: amylopectin
Compartment: amyloplast
Catalyst: SBE and DBE enzymes, 1,4-alpha-glucan branching enzyme activity (EC 2.4.1.18)
Where:
  SBE and DBE enzymes = any of LOC109726680, SBE1 (LOC109729018)

7. Amylose biosynthesis by Granule-Bound Starch Synthase (GBSS)
Inputs: ADP-alpha-D-glucose + (1,4-alpha-glycosyl)n
Outputs: amylose + ADP + H+
Compartment: amyloplast
Catalyst: Homologues of granule-bound starch synthase 1 (GBSSI, or Waxy), alpha-1,4-glucan glucosyltransferase (ADP-glucose donor) activity (EC 2.4.1.21)
Where:
  Homologues of granule-bound starch synthase 1 (GBSSI, or Waxy) = any of granule-bound starch synthase 1 (GBSSI, or Waxy) (Aco027840.1.path1), granule-bound starch synthase 1 (GBSSI, or Waxy) (Aco026355.1.path1), granule-bound starch synthase 1 (GBSSI, or Waxy) (Aco023992.1.path1)

8. ADP-glucose pyrophosphorylase (AGPase)
Inputs: G1P + H+ + ATP
Outputs: ADP-D-glucose + PPi
Compartment: cytosol
Catalyst: AGPase-cytosolic, glucose-1-phosphate adenylyltransferase activity (EC 2.7.7.27)
Where:
  ADP-D-glucose = ADP alpha-D-glucoside
  AGPase-cytosolic = complex of 2 Aco006199.1.path1, 2 LOC109720733

9. Phosphoglucomutase (plastid stroma)
Inputs: G6P
Outputs: G1P
Compartment: amyloplast
Catalyst: LOC109715399, phosphoglucomutase activity (EC 5.4.2.2)
Follows, from another pathway: UTP--glucose-1-phosphate uridylyltransferase (in Galactose degradation II)

Participating genes (19): Aco000707.1.path1, Aco006199.1.path1, Aco008436.1.path1, Aco009063.1.path1, Aco010848.1.path1, Aco013633.1.path1, Aco018422.1.path1, Aco023992.1.path1, Aco026355.1.path1, Aco027840.1.path1, LOC109711029, LOC109715399, LOC109717278, LOC109720451, LOC109720733, LOC109721327, LOC109721479, LOC109726680, LOC109729018